Methionine and cysteine metabolism in Porphyromonas somerae DSM 23386
Subsystem of AGORA2 Porphyromonas somerae DSM 23386, a genome-scale metabolic model of Porphyromonas somerae DSM 23386, version 2.01. It holds 8 reactions and 8 genes.
Reactions are grouped by the subsystem they have in other AGORA2 strains.

1. O-acetylhomoserine (thiol)-lyase, EC 2.5.1.49
   O-Acetyl-L-homoserine + Hydrogen sulfide => Acetate + H+ + L-homocysteine  (cytoplasm)
   Genes: 1122975.3.1784.peg

2. O-Acetyl-L-homoserine acetate-lyase, EC 2.5.1.49
   O-Acetyl-L-homoserine + Reduced thioredoxin + thiosulfate(2-) <=> Acetate + H+ + L-homocysteine + Sulfite + Oxidized thioredoxin  (cytoplasm)
   Genes: 1122975.3.peg.1784

3. L-methionine-S-oxide reductase, reversible, EC 1.8.4.13, 1.8.4.14
   L-Methionine Sulfoxide + Reduced thioredoxin <=> H2O + L-methionine + Oxidized thioredoxin  (cytoplasm)
   Genes: g.29662.CDS.382

4. Methionine Adenosyltransferase, EC 2.5.1.6
   ATP + H2O + L-methionine => S-Adenosyl-L-methionine + phosphate + Diphosphate  (cytoplasm)
   Genes: g.29662.CDS.295

5. cystathionine b-lyase, EC 4.4.1.8
   L-cystathionine + H2O => L-homocysteine + Ammonium + Pyruvate  (cytoplasm)
   Genes: 1122975.3.611_12.peg

6. 3-Mercaptopyruvate Sulfurtransferase, EC 2.8.1.2
   hydrogen cyanide + 3-mercaptopyruvate => H+ + Pyruvate + thiocyanate  (cytoplasm)
   Genes: g.29662.CDS.1311

7. O-succinylhomoserine lyase (H2S), irreversible, EC 4.2.99.9
   Hydrogen sulfide + O-Succinyl-L-homoserine => H+ + L-homocysteine + Succinate  (cytoplasm)
   Genes: g.29662.CDS.1729

8. L-Serine Ammonia-Lyase Ec:4.3.1.17
   L-serine => Ammonium + Pyruvate  (cytoplasm)
   Genes: g.29662.CDS.482